Pathway: Citrate cycle (TCA cycle) - Mediterraneibacter gnavus
KEGG pathway rgn00020
Organism: Mediterraneibacter gnavus (Prokaryotes > Bacteria > Clostridia > Mediterraneibacter)
Projected from a reference pathway through KEGG orthologs, so not all of it need apply to this organism.
Class: Metabolism > Carbohydrate metabolism

The citrate cycle (TCA cycle, Krebs cycle) is an important aerobic pathway for the final steps of the oxidation of carbohydrates and fatty acids. The cycle starts with acetyl-CoA, the activated form of acetate, derived from glycolysis and pyruvate oxidation for carbohydrates and from beta oxidation of fatty acids. The two-carbon acetyl group in acetyl-CoA is transferred to the four-carbon compound of oxaloacetate to form the six-carbon compound of citrate. In a series of reactions two carbons in citrate are oxidized to CO2 and the reaction pathway supplies NADH for use in the oxidative phosphorylation and other metabolic processes. The pathway also supplies important precursor metabolites including 2-oxoglutarate. At the end of the cycle the remaining four-carbon part is transformed back to oxaloacetate. According to the genome sequence data, many organisms seem to lack genes for the full cycle, but contain genes for specific segments.

Citrate cycle, first carbon oxidation, oxaloacetate => 2-oxoglutarate (module M00010, partly present)
Step 1: Oxaloacetate + Acetyl-CoA <=> Citrate. Citrate + CoA <=> Acetyl-CoA + H2O + Oxaloacetate (R00351, EC 2.3.3.3, 2.3.3.5). Catalysed by 2-methylcitrate synthase: RGna_11015; citrate (Re)-synthase: RGna_01435.
Step 2: Citrate <=> Isocitrate. Reaction R01325 then R01900 or R01324. No gene is listed for this step.
Step 3: Isocitrate => 2-Oxoglutarate. Isocitrate + NADP+ <=> Oxalosuccinate + NADPH + H+ (R01899, EC 1.1.1.42). Catalysed by isocitrate dehydrogenase: RGna_01445. Then: Oxalosuccinate <=> 2-Oxoglutarate + CO2 (R00268, EC 1.1.1.42). Catalysed by isocitrate dehydrogenase: RGna_01445. Alternatively: Isocitrate + NADP+ <=> 2-Oxoglutarate + CO2 + NADPH + H+ (R00267, EC 1.1.1.42). Catalysed by isocitrate dehydrogenase: RGna_01445.

Further reactions
- Succinate <=> Fumarate. Quinone + Succinate <=> Hydroquinone + Fumarate (R02164, EC 1.3.5.1). Catalysed by succinate dehydrogenase flavoprotein subunit: RGna_11360; succinate dehydrogenase iron-sulfur subunit: RGna_11355; succinate dehydrogenase cytochrome b subunit: RGna_11405.
- Fumarate <=> (S)-Malate. (S)-Malate <=> Fumarate + H2O (R01082, EC 4.2.1.2). Catalysed by fumarate hydratase subunit alpha: RGna_11590; fumarate hydratase subunit beta: RGna_11595.
- Pyruvate <=> Acetyl-CoA. 2 Reduced ferredoxin + Acetyl-CoA + CO2 + 2 H+ <=> 2 Oxidized ferredoxin + Pyruvate + CoA (R01196, EC 1.2.7.1). Catalysed by pyruvate-ferredoxin/flavodoxin oxidoreductase: nifJ (RGna_06145).
- Oxaloacetate => Phosphoenolpyruvate. ATP + Oxaloacetate <=> ADP + Phosphoenolpyruvate + CO2 (R00341, EC 4.1.1.49). Catalysed by phosphoenolpyruvate carboxykinase (ATP): pckA (RGna_08985).

Modules complete in this genome
- Gluconeogenesis, oxaloacetate => fructose-6P (M00003)
- Pyruvate oxidation, pyruvate => acetyl-CoA (M00307)
